Pathway: Nucleocytoplasmic transport - Paramormyrops kingsleyae
KEGG pathway pki03013
Organism: Paramormyrops kingsleyae (Eukaryotes > Animals > Fishes > other Teleostei)
Derived from the reference map by orthology, which does not show that the pathway is active here.
Class: Genetic Information Processing > Translation

[Genes]
eef1a1l3 (111841582): elongation factor 1-alpha-like [K03231]
eef1a1l2 (111854244): elongation factor 1-alpha [K03231]
111857354: elongation factor 1-alpha 2 [K03231]
eef1a1a (111859130): elongation factor 1-alpha 1 [K03231]
senp2 (111858402): sentrin-specific protease 2 isoform X1 [K03345; EC 3.4.22.68]
nmd3 (111841423): 60S ribosomal export protein NMD3 [K07562]
ran (111836278): GTP-binding nuclear protein Ran-like [K07936]
111851770: GTP-binding nuclear protein Ran [K07936]
111861077: GTP-binding nuclear protein Ran [K07936]
tprb (111840105): nucleoprotein TPR-like isoform X1 [K09291]
tpra (111840999): nucleoprotein TPR-like isoform X1 [K09291]
ube2ia (111846432): SUMO-conjugating enzyme UBC9-B isoform X1 [K10577]
111854524: SUMO-conjugating enzyme UBC9-B-like [K10577]
sumo2a (111833601): small ubiquitin-related modifier 2 [K12160]
111834205: small ubiquitin-related modifier 2-like [K12160]
sumo3b (111840722): small ubiquitin-related modifier 3 isoform X1 [K12160]
111840804: small ubiquitin-related modifier 1 [K12160]
111858299: small ubiquitin-related modifier 1-like isoform X1 [K12160]
111858369: small ubiquitin-related modifier 3-like [K12160]
ranbp2 (111846866): E3 SUMO-protein ligase RanBP2 [K12172; EC 2.3.2.-]
111849066: E3 SUMO-protein ligase RanBP2-like isoform X1 [K12172; EC 2.3.2.-]
ddx39b (111842831): spliceosome RNA helicase DDX39B [K12812; EC 5.6.2.7]
acin1b (111837706): apoptotic chromatin condensation inducer in the nucleus-like isoform X1 [K12875]
acin1a (111854537): apoptotic chromatin condensation inducer in the nucleus [K12875]
rbm8a (111838339): RNA-binding protein 8A-like [K12876]
111853522: RNA-binding protein 8A isoform X1 [K12876]
magoh (111834942): protein mago nashi homolog [K12877]
magoh (111847654): protein mago nashi homolog [K12877]
thoc1 (111845942): THO complex subunit 1 [K12878]
thoc2 (111853546): THO complex subunit 2 isoform X1 [K12879]
thoc3 (111836443): THO complex subunit 3 [K12880]
111832916: THO complex subunit 4-like [K12881]
111843192: THO complex subunit 4-like [K12881]
ncbp1 (111835500): nuclear cap-binding protein subunit 1 [K12882]
ncbp2 (111858788): nuclear cap-binding protein subunit 2 [K12883]
eif4a3 (111836854): eukaryotic initiation factor 4A-III [K13025; EC 5.6.2.7]
111850958: pinin-like [K13114]
pnn (111852638): pinin [K13114]
snupn (111849696): snurportin-1 [K13151]
srrm1 (111859635): serine/arginine repetitive matrix protein 1 isoform X1 [K13171]
thoc5 (111856836): THO complex subunit 5 homolog [K13174]
thoc6 (111836818): THO complex subunit 6 homolog isoform X1 [K13175]
thoc7 (111834553): THO complex subunit 7 homolog isoform X1 [K13176]
sec13 (111843610): protein SEC13 homolog isoform X1 [K14004]
nxf1a (111834735): nuclear RNA export factor 1 isoform X1 [K14284]
nxt2 (111853544): NTF2-related export protein 2 [K14285]
xpot (111847001): exportin-T isoform X1 [K14288]
xpo5 (111835748): exportin-5 isoform X1 [K14289]
xpo1a (111850785): exportin-1-like isoform X1 [K14290]
xpo1b (111859037): exportin-1 isoform X1 [K14290]
phax (111861022): phosphorylated adapter RNA export protein [K14291]
kpnb1 (111855987): importin subunit beta-1 [K14293]
pym1 (111855650): partner of Y14 and mago [K14294]
nup50 (111845662): nuclear pore complex protein Nup50 [K14295]
nup153 (111832807): nuclear pore complex protein Nup153 [K14296]
nup98 (111852196): nuclear pore complex protein Nup98-Nup96 isoform X1 [K14297]
rae1 (111857239): mRNA export factor isoform X1 [K14298]
seh1l (111852482): nucleoporin SEH1 isoform X1 [K14299]
nup133 (111850729): nuclear pore complex protein Nup133 [K14300]
nup107 (111851799): nuclear pore complex protein Nup107 isoform X1 [K14301]
nup37 (111846567): nucleoporin Nup37 [K14302]
nup160 (111846824): nuclear pore complex protein Nup160 [K14303]
nup85 (111834159): nuclear pore complex protein Nup85 [K14304]
nup43 (111842977): nucleoporin Nup43 [K14305]
nup62l (111846320): nuclear pore complex protein Nup62 [K14306]
nup58 (111835799): nucleoporin p58/p45 [K14307]
nup54 (111852615): nuclear pore complex protein Nup54 [K14308]
nup93 (111848109): nuclear pore complex protein Nup93 [K14309]
nup205 (111851222): nuclear pore complex protein Nup205 isoform X1 [K14310]
nup188 (111841829): nuclear pore complex protein Nup188 [K14311]
nup155 (111842104): nuclear pore complex protein Nup155 [K14312]
111854191: nuclear pore complex protein Nup155 [K14312]
nup35 (111838609): nuclear pore complex protein Nup53 [K14313]
nup210 (111840343): nuclear pore complex protein Nup210 [K14314]
ndc1 (111846056): nucleoporin NDC1 [K14315]
pom121 (111847899): nuclear pore complex protein Nup121 [K14316]
nup214 (111847452): nuclear pore complex protein Nup214 [K14317]
nup88 (111854793): nuclear pore complex protein Nup88 [K14318]
rangap1b (111845244): ran GTPase-activating protein 1-like isoform X1 [K14319]
aaas (111844713): aladin [K14320]
nup42 (111846898): nucleoporin-like protein 2 [K14321]
casc3 (111856117): protein CASC3 [K14323]
sap18 (111837616): histone deacetylase complex subunit SAP18 [K14324]
111856761: RNA-binding protein with serine-rich domain 1-like [K14325]
111860611: RNA-binding protein with serine-rich domain 1-like isoform X1 [K14325]
upf1 (111860382): regulator of nonsense transcripts 1 [K14326; EC 5.6.2.5, 5.6.2.3]
upf2 (111842367): regulator of nonsense transcripts 2 [K14327]
upf3b (111835026): regulator of nonsense transcripts 3B [K14328]
upf3a (111845674): regulator of nonsense transcripts 3A-like isoform X1 [K14328]
kpna5 (111844511): importin subunit alpha-6 [K15042]
kpna6 (111854213): LOW QUALITY PROTEIN: importin subunit alpha-7 [K15042]
111843286: importin subunit alpha-1-like [K15043]
kpna2 (111848138): importin subunit alpha-1 [K15043]
kpna7 (111854357): importin subunit alpha-5-like isoform X1 [K15043]
tnpo3 (111833264): transportin-3 isoform X1 [K15436]
111836017: transportin-3-like [K15436]
cse1l (111840594): exportin-2 isoform X1 [K18423]
xpo7 (111842134): exportin-7 [K18460]
ddx19a (111855775): ATP-dependent RNA helicase DDX19A [K18655; EC 5.6.2.7]
gle1 (111858772): nucleoporin GLE1 isoform X1 [K18723]
tnpo2 (111843231): transportin-2 [K18727]
tnpo2b (111858842): transportin-2 [K18727]
tnpo1 (111849884): transportin-1 [K18752]
ipo8 (111860958): importin-8 [K18755]
ipo4 (111840763): importin-4 [K20221]
111851419: importin-4 [K20221]
ipo5 (111834146): importin-5 [K20222]
ipo7 (111850542): importin-7 [K20223]
ipo9 (111839841): importin-9 [K20224]
tmem33 (111853047): transmembrane protein 33 [K20724]
111859002: importin subunit alpha-4-like [K23583]
kpna1 (111835785): importin subunit alpha-5 isoform X1 [K23940]
ahctf1 (111857670): protein ELYS [K25129]
ipo11 (111839285): importin-11 [K25201]
xpo4 (111837617): exportin-4 [K25203]
xpo6 (111836866): exportin-6 [K25204]
